Pentose and glucuronate interconversions in Lelliottia amnigena
Subsystem of Lelliottia_amnigena_S18_bc18_testmultiplegenomes (TheMEMOLab/SalmonMicrobialGenomeAtlas_SMGA), a genome-scale metabolic model of Lelliottia amnigena. It holds 22 reactions and 33 genes.

1. 2-dehydro-D-gluconate:NADP+ 2-oxidoreductase
   2-Dehydro-D-gluconate + NADP+ <-> 2,5-diketo-D-gluconate + H+ + NADPH  (cytosol)
   Genes: Lelliottia_amnigena_S18_bc18__testmultiplegenomes.RAST.CDS.2030

2. 6-phospho-D-gluconate:NADP+ 2-oxidoreductase
   6-Phospho-D-gluconate + NADP+ <-> 6-Phospho-2-dehydro-D-gluconate + H+ + NADPH  (cytosol)
   Genes: Lelliottia_amnigena_S18_bc18__testmultiplegenomes.RAST.CDS.3048

3. arabinose-5-phosphate isomerase, EC 5.3.1.13
   D-ribulose 5-phosphate(2-) <-> D-Arabinose 5-phosphate  (cytosol)
   Genes: Lelliottia_amnigena_S18_bc18__testmultiplegenomes.RAST.CDS.2228 or Lelliottia_amnigena_S18_bc18__testmultiplegenomes.RAST.CDS.2227 or Lelliottia_amnigena_S18_bc18__testmultiplegenomes.RAST.CDS.1714

4. altronate hydrolase, EC 4.2.1.7
   D-Altronate -> 2-Dehydro-3-deoxy-D-gluconate + H2O  (cytosol)
   Genes: Lelliottia_amnigena_S18_bc18__testmultiplegenomes.RAST.CDS.2128

5. 2-dehydro-3-deoxygluconokinase, EC 2.7.1.178, 2.7.1.45
   2-Dehydro-3-deoxy-D-gluconate + ATP -> 2-Dehydro-3-deoxy-D-gluconate 6-phosphate + ADP + H+  (cytosol)
   Genes: Lelliottia_amnigena_S18_bc18__testmultiplegenomes.RAST.CDS.2562

6. 2-deoxy-D-gluconate 3-dehydrogenase
   2-Dehydro-3-deoxy-D-gluconate + NAD+ <-> 2,5-Diketo-3-deoxy-D-gluconate + H+ + NADH  (cytosol)
   Genes: Lelliottia_amnigena_S18_bc18__testmultiplegenomes.RAST.CDS.1850 or Lelliottia_amnigena_S18_bc18__testmultiplegenomes.RAST.CDS.1851 or Lelliottia_amnigena_S18_bc18__testmultiplegenomes.RAST.CDS.4766

7. L-arabinose isomerase, EC 5.3.1.4, 5.3.1.5
   L-arabinose <-> L-Ribulose  (cytosol)
   Genes: Lelliottia_amnigena_S18_bc18__testmultiplegenomes.RAST.CDS.3579

8. 2-deoxy-D-gluconate 3-dehydrogenase
   2-Deoxy-D-gluconate + NAD+ <-> 3-Dehydro-2-deoxy-D-gluconate + H+ + NADH  (cytosol)
   Genes: Lelliottia_amnigena_S18_bc18__testmultiplegenomes.RAST.CDS.1850 or Lelliottia_amnigena_S18_bc18__testmultiplegenomes.RAST.CDS.1851 or Lelliottia_amnigena_S18_bc18__testmultiplegenomes.RAST.CDS.4766

9. GDP-mannose mannosyl hydrolase
   GDP-alpha-D-mannose(2-) + H2O -> GDP + H+ + D-Mannose  (cytosol)
   Genes: Lelliottia_amnigena_S18_bc18__testmultiplegenomes.RAST.CDS.1029

10. GDP-mannose phyrophosphatase, EC 3.6.1.-, 3.6.1.21
   GDP-alpha-D-mannose(2-) + H2O -> GMP + 2 H+ + D-Mannose 1-phosphate  (cytosol)
   Genes: Lelliottia_amnigena_S18_bc18__testmultiplegenomes.RAST.CDS.1402

11. glucuronate isomerase (D-glucuronate), EC 5.3.1.12
   D-glucuronate <-> D-Fructuronate  (cytosol)
   Genes: Lelliottia_amnigena_S18_bc18__testmultiplegenomes.RAST.CDS.2129

12. Mannonate oxidoreductase, EC 1.1.1.57
   D-Mannonate + NAD+ <-> D-Fructuronate + H+ + NADH  (cytosol)
   Genes: Lelliottia_amnigena_S18_bc18__testmultiplegenomes.RAST.CDS.1190 or Lelliottia_amnigena_S18_bc18__testmultiplegenomes.RAST.CDS.5189

13. glucuronate isomerase (D-galacturonate), EC 5.3.1.12
   D-Galacturonate <-> D-Tagaturonate  (cytosol)
   Genes: Lelliottia_amnigena_S18_bc18__testmultiplegenomes.RAST.CDS.2129

14. tagaturonate reductase, EC 1.1.1.58
   D-Altronate + NAD+ <-> H+ + NADH + D-Tagaturonate  (cytosol)
   Genes: (Lelliottia_amnigena_S18_bc18__testmultiplegenomes.RAST.CDS.5326 or Lelliottia_amnigena_S18_bc18__testmultiplegenomes.RAST.CDS.5424 or Lelliottia_amnigena_S18_bc18__testmultiplegenomes.RAST.CDS.5425 or Lelliottia_amnigena_S18_bc18__testmultiplegenomes.RAST.CDS.5328 or Lelliottia_amnigena_S18_bc18__testmultiplegenomes.RAST.CDS.5327) or (Lelliottia_amnigena_S18_bc18__testmultiplegenomes.RAST.CDS.5424 or Lelliottia_amnigena_S18_bc18__testmultiplegenomes.RAST.CDS.5425 or Lelliottia_amnigena_S18_bc18__testmultiplegenomes.RAST.CDS.5328 or Lelliottia_amnigena_S18_bc18__testmultiplegenomes.RAST.CDS.5327 or Lelliottia_amnigena_S18_bc18__testmultiplegenomes.RAST.CDS.5326)

15. Lyxose isomerase, EC 5.3.1.-
   L-Lyxose -> L-xylulose  (cytosol)
   Genes: Lelliottia_amnigena_S18_bc18__testmultiplegenomes.RAST.CDS.2738

16. Rhamnulokinase
   ATP + L-xylulose <-> ADP + H+ + L-Xylulose 1-phosphate  (cytosol)
   Genes: Lelliottia_amnigena_S18_bc18__testmultiplegenomes.RAST.CDS.2737

17. D-mannonate hydrolyase, EC 4.2.1.8
   D-Mannonate -> 2-Dehydro-3-deoxy-D-gluconate + H2O  (cytosol)
   Genes: Lelliottia_amnigena_S18_bc18__testmultiplegenomes.RAST.CDS.1187 or Lelliottia_amnigena_S18_bc18__testmultiplegenomes.RAST.CDS.5184 or Lelliottia_amnigena_S18_bc18__testmultiplegenomes.RAST.CDS.1188

18. ATP:D-ribulose-5-phosphate 1-phosphotransferase
   ATP + D-ribulose 5-phosphate(2-) <-> ADP + H+ + D-Ribulose 1,5-bisphosphate  (cytosol)
   Genes: Lelliottia_amnigena_S18_bc18__testmultiplegenomes.RAST.CDS.2391

19. L-ribulose-phosphate 4-epimerase, EC 5.1.3.4
   L-Ribulose 5-phosphate <-> D-xylulose 5-phosphate(2-)  (cytosol)
   Genes: Lelliottia_amnigena_S18_bc18__testmultiplegenomes.RAST.CDS.3578

20. UDP-4-amino-4-deoxy-L-arabinose formyltransferase
   10-Formyltetrahydrofolate + UDP-4-amino-4-deoxy-L-arabinose <-> H+ + 5,6,7,8-Tetrahydrofolate + Uridine 5-diphospho-beta-(4-deoxy-4-formamido-L-arabinose)  (cytosol)
   Genes: Lelliottia_amnigena_S18_bc18__testmultiplegenomes.RAST.CDS.137 or Lelliottia_amnigena_S18_bc18__testmultiplegenomes.RAST.CDS.136 or Lelliottia_amnigena_S18_bc18__testmultiplegenomes.RAST.CDS.138

21. UDPglucoseNAD+ oxidoreductase
   H2O + 2 NAD+ + UDPglucose <-> 3 H+ + 2 NADH + UDP-D-glucuronate  (cytosol)
   Genes: Lelliottia_amnigena_S18_bc18__testmultiplegenomes.RAST.CDS.1007

22. xylose isomerase, EC 5.3.1.5
   aldehydo-D-xylose <-> D-xylulose  (cytosol)
   Genes: Lelliottia_amnigena_S18_bc18__testmultiplegenomes.RAST.CDS.3035

Genes: Lelliottia_amnigena_S18_bc18__testmultiplegenomes.RAST.CDS.2030, Lelliottia_amnigena_S18_bc18__testmultiplegenomes.RAST.CDS.3048, Lelliottia_amnigena_S18_bc18__testmultiplegenomes.RAST.CDS.2228, Lelliottia_amnigena_S18_bc18__testmultiplegenomes.RAST.CDS.2227, Lelliottia_amnigena_S18_bc18__testmultiplegenomes.RAST.CDS.1714, Lelliottia_amnigena_S18_bc18__testmultiplegenomes.RAST.CDS.2128, Lelliottia_amnigena_S18_bc18__testmultiplegenomes.RAST.CDS.3579, Lelliottia_amnigena_S18_bc18__testmultiplegenomes.RAST.CDS.2562, Lelliottia_amnigena_S18_bc18__testmultiplegenomes.RAST.CDS.1850, Lelliottia_amnigena_S18_bc18__testmultiplegenomes.RAST.CDS.1851, Lelliottia_amnigena_S18_bc18__testmultiplegenomes.RAST.CDS.4766, Lelliottia_amnigena_S18_bc18__testmultiplegenomes.RAST.CDS.1029, Lelliottia_amnigena_S18_bc18__testmultiplegenomes.RAST.CDS.1402, Lelliottia_amnigena_S18_bc18__testmultiplegenomes.RAST.CDS.2129, Lelliottia_amnigena_S18_bc18__testmultiplegenomes.RAST.CDS.2738, Lelliottia_amnigena_S18_bc18__testmultiplegenomes.RAST.CDS.1190, Lelliottia_amnigena_S18_bc18__testmultiplegenomes.RAST.CDS.5189, Lelliottia_amnigena_S18_bc18__testmultiplegenomes.RAST.CDS.1187, Lelliottia_amnigena_S18_bc18__testmultiplegenomes.RAST.CDS.5184, Lelliottia_amnigena_S18_bc18__testmultiplegenomes.RAST.CDS.1188, Lelliottia_amnigena_S18_bc18__testmultiplegenomes.RAST.CDS.2391, Lelliottia_amnigena_S18_bc18__testmultiplegenomes.RAST.CDS.3578, Lelliottia_amnigena_S18_bc18__testmultiplegenomes.RAST.CDS.2737, Lelliottia_amnigena_S18_bc18__testmultiplegenomes.RAST.CDS.5326, Lelliottia_amnigena_S18_bc18__testmultiplegenomes.RAST.CDS.5424, Lelliottia_amnigena_S18_bc18__testmultiplegenomes.RAST.CDS.5425, Lelliottia_amnigena_S18_bc18__testmultiplegenomes.RAST.CDS.5328, Lelliottia_amnigena_S18_bc18__testmultiplegenomes.RAST.CDS.5327, Lelliottia_amnigena_S18_bc18__testmultiplegenomes.RAST.CDS.137, Lelliottia_amnigena_S18_bc18__testmultiplegenomes.RAST.CDS.136, Lelliottia_amnigena_S18_bc18__testmultiplegenomes.RAST.CDS.138, Lelliottia_amnigena_S18_bc18__testmultiplegenomes.RAST.CDS.1007, Lelliottia_amnigena_S18_bc18__testmultiplegenomes.RAST.CDS.3035